A KEGG organism pathway
Organism: Allobrachymonas wangyanguii (Prokaryotes > Bacteria > Betaproteobacteria > Allobrachymonas)
Projected from a reference pathway through KEGG orthologs, so not all of it need apply to this organism.
Only part of this genome's gene assignments is listed here.

Reactions:
  L-Glutamate <=> Ammonia + 2-Oxoglutarate. L-Glutamate + NADP+ + H2O <=> 2-Oxoglutarate + Ammonia + NADPH + H+ (R00248, EC 1.4.1.13, 1.4.1.4). Catalysed by glutamate dehydrogenase (NADP+): gdhA (ACI3EV_06375); glutamate synthase (NADPH) small chain: ACI3EV_10275.
  L-Glutamine + 2-Oxoglutarate => L-Glutamate. 2 L-Glutamate + NADP+ <=> L-Glutamine + 2-Oxoglutarate + NADPH + H+ (R00114, EC 1.4.1.13). Catalysed by glutamate synthase (NADPH) small chain: ACI3EV_10275.
  L-Glutamine => Ammonia + L-Glutamate. L-Glutamine + H2O <=> L-Glutamate + Ammonia (R00256, EC 6.3.5.5). Catalysed by carbamoyl-phosphate synthase large subunit: carB (ACI3EV_07770); carbamoyl-phosphate synthase small subunit: carA (ACI3EV_07775).
  L-Glutamine => Carbamoyl phosphate. 2 ATP + L-Glutamine + HCO3- + H2O <=> 2 ADP + Orthophosphate + L-Glutamate + Carbamoyl phosphate (R00575, EC 6.3.5.5). Catalysed by carbamoyl-phosphate synthase large subunit: carB; carbamoyl-phosphate synthase small subunit: carA.
  L-Glutamine => D-Glucosamine 6-phosphate. L-Glutamine + D-Fructose 6-phosphate <=> L-Glutamate + D-Glucosamine 6-phosphate (R00768, EC 2.6.1.16). Catalysed by glutamine---fructose-6-phosphate transaminase (isomerizing): glmS (ACI3EV_09700).
  L-Glutamine => 5-Phosphoribosylamine. 5-Phosphoribosylamine + Diphosphate + L-Glutamate <=> L-Glutamine + 5-Phospho-alpha-D-ribose 1-diphosphate + H2O (R01072, EC 2.4.2.14). Catalysed by amidophosphoribosyltransferase: purF (ACI3EV_08305).
  (S)-1-Pyrroline-5-carboxylate <=> L-Glutamate. (S)-1-Pyrroline-5-carboxylate + NAD+ + 2 H2O <=> L-Glutamate + NADH + H+ (R00707, EC 1.2.1.88). Catalysed by RHH-type transcriptional regulator, proline utilization regulon repressor / proline dehydrogenase / delta 1-pyrroline-5-carboxylate dehydrogenase: putA (ACI3EV_09815).
  (S)-1-Pyrroline-5-carboxylate <=> L-Glutamate. (S)-1-Pyrroline-5-carboxylate + NADP+ + 2 H2O <=> L-Glutamate + NADPH + H+ (R00708, EC 1.2.1.88). Catalysed by RHH-type transcriptional regulator, proline utilization regulon repressor / proline dehydrogenase / delta 1-pyrroline-5-carboxylate dehydrogenase: putA.
  L-Aspartate => Oxaloacetate. L-Aspartate + H2O + Oxygen <=> Oxaloacetate + Ammonia + Hydrogen peroxide (R00357, EC 1.4.3.16). Catalysed by L-aspartate oxidase: nadB (ACI3EV_04980).
  L-Aspartate => Fumarate. L-Aspartate <=> Fumarate + Ammonia (R00490, EC 4.3.1.1). Catalysed by aspartate ammonia-lyase: aspA (ACI3EV_09890).
  N6-(1,2-Dicarboxyethyl)-AMP => Fumarate. N6-(1,2-Dicarboxyethyl)-AMP <=> Fumarate + AMP (R01083, EC 4.3.2.2). Catalysed by adenylosuccinate lyase: purB (ACI3EV_00290).
  L-Aspartate => N-(L-Arginino)succinate. ATP + L-Citrulline + L-Aspartate <=> AMP + Diphosphate + N-(L-Arginino)succinate (R01954, EC 6.3.4.5). Catalysed by argininosuccinate synthase: argG (ACI3EV_08345).
  N-(L-Arginino)succinate => Fumarate. N-(L-Arginino)succinate <=> Fumarate + L-Arginine (R01086, EC 4.3.2.1). Catalysed by argininosuccinate lyase: argH (ACI3EV_03920).

Name of this pathway: Alanine, aspartate and glutamate metabolism - Allobrachymonas wangyanguii
KEGG pathway bwn00250
Class: Metabolism > Amino acid metabolism
